Pyridoxal 5'-phosphate biosynthesis in Amycolatopsis acidiphila

Class: Cofactor biosynthesis. Proteins placed by automatic annotation (unreviewed entries).

Member: pyridoxal 5'-phosphate synthase (glutamine hydrolyzing) (EC 4.3.3.6). Genes: pdxS (FNH06_04905, A0A558AKD1)
  aldehydo-D-ribose 5-phosphate + D-glyceraldehyde 3-phosphate + L-glutamine = pyridoxal 5'-phosphate + L-glutamate + phosphate + 3 H2O + H(+) [RHEA:31507]
Member: pyridoxal 5'-phosphate synthase (glutamine hydrolyzing) (EC 4.3.3.6); glutaminase (EC 3.5.1.2). Genes: pdxT (FNH06_04910, A0A558AKD4)
  aldehydo-D-ribose 5-phosphate + D-glyceraldehyde 3-phosphate + L-glutamine = pyridoxal 5'-phosphate + L-glutamate + phosphate + 3 H2O + H(+) [RHEA:31507]
  L-glutamine + H2O = L-glutamate + NH4(+) [RHEA:15889]
